Organism: Galdieria sulphuraria
Source: MapMan bin assignment (Mercator4 X4, Ensembl Plants 39)

IMB1 import (1):
- Gasu_43610 (protein transporter)

IMB3 import (1):
Gasu_38160

IPO8 import (1):
Gasu_02720

XPO1 export (1):
Gasu_14650

XPO2 export (1):
- Gasu_23070 (uncharacterized protein)

XPO3/XPOT export (1):
Gasu_36860

MapMan bin: Protein translocation > nucleus > nucleocytoplasmic transport > karyopherin beta transport receptors
Identifier: 23.5.1.2
Parent bin: Protein translocation > nucleus > nucleocytoplasmic transport
Child terms with annotated genes: Protein translocation > nucleus > nucleocytoplasmic transport > karyopherin beta transport receptors > IMB1 import karyopherin (1); Protein translocation > nucleus > nucleocytoplasmic transport > karyopherin beta transport receptors > IMB3 import karyopherin (1); Protein translocation > nucleus > nucleocytoplasmic transport > karyopherin beta transport receptors > IPO8 import karyopherin (1); Protein translocation > nucleus > nucleocytoplasmic transport > karyopherin beta transport receptors > XPO1 export karyopherin (1); Protein translocation > nucleus > nucleocytoplasmic transport > karyopherin beta transport receptors > XPO2 export karyopherin (1); Protein translocation > nucleus > nucleocytoplasmic transport > karyopherin beta transport receptors > XPO3/XPOT export karyopherin (1)
